AGORA2 Christensenella timonensis DSM 102800: Vitamin B2 metabolism
Organism: Christensenella timonensis DSM 102800
4 reactions and 4 genes.

1. GTP diphosphokinase, EC 2.7.6.5
   ATP + GTP => AMP + Guanosine 3-diphosphate 5-triphosphate + H+  (cytosol)
   Genes: BN6471_RS08055
   MetaNetX MNXR69192

2. 5-Nucleotidase (dTMP), EC 3.1.3.35, 3.1.3.5, 3.1.3.89
   H2O + NMN => phosphate + N-Ribosylnicotinamide  (cytosol)
   Genes: BN6471_RS01150 or BN6471_RS09390
   MetaNetX MNXR15016

3. Riboflavin Kinase, EC 2.7.1.26
   ATP + Riboflavin => ADP + FMN + H+  (cytosol)
   Genes: BN6471_RS09510
   KEGG R00549; MetaNetX MNXR103429

4. FMN Adenylyltransferase, EC 2.7.7.2
   ATP + FMN + H+ => FAD + Diphosphate  (cytosol)
   Genes: BN6471_RS09510
   Rhea 17240; KEGG R00161; MetaNetX MNXR95501